Organism: Digitaria exilis
Source: MapMan bin assignment (PLAZA 5.0)

Membrane MF0 subcomplex (10):
Dexi3A01G0018040, Dexi3B01G0016610, Dexi3B01G0018470, Dexi3B01G0018480, Dexi5A01G0019200, Dexi5A01G0025410, Dexi5B01G0019470, Dexi5B01G0025620, Dexi6A01G0016250, Dexi6B01G0014900

Peripheral MF1 subcomplex (10):
Dexi1A01G0024930, Dexi1B01G0023770, Dexi2A01G0027410, Dexi2B01G0026010, Dexi3A01G0017000, Dexi3B01G0017460, Dexi5A01G0023710, Dexi5B01G0023920, Dexi9A01G0043100, Dexi9B01G0042300

Assembly (5):
Dexi1B01G0003160, Dexi2A01G0035040, Dexi2B01G0033780, Dexi3A01G0013070, Dexi3B01G0013350

MapMan bin: Cellular respiration > oxidative phosphorylation > ATP synthase complex
Identifier: 2.4.6
Parent bin: Cellular respiration > oxidative phosphorylation
Child terms with annotated genes: Cellular respiration > oxidative phosphorylation > ATP synthase complex > membrane MF0 subcomplex (10); Cellular respiration > oxidative phosphorylation > ATP synthase complex > peripheral MF1 subcomplex (10); Cellular respiration > oxidative phosphorylation > ATP synthase complex > assembly (5)
